EMBL GEMs Aliagarivorans marinus DSM 23064: Folate Metabolism
Organism: Aliagarivorans marinus DSM 23064
11 reactions and 16 genes.
The model file names no subsystems; reactions are grouped by the subsystem or pathway that their identifiers have in BiGG, VMH, KEGG or MetaCyc, so a group may be only a fragment of its pathway.

reaction | equation | compartment | EC | gene rule | PMID
AKP1: Alkaline phosphatase  Dihydroneopterin | 2-Amino-4-hydroxy-6-(erythro-1,2,3-trihydroxypropyl)dihydropteridine triphosphate + 3 H2O → Dihydroneopterin + 2 H+ + 3 Phosphate | cytosol | 3.1.3.1 | WP_026971449.1 or WP_051333632.1 or WP_084429050.1 | -
GCALDD: Glycolaldehyde dehydrogenase | Glycolaldehyde + H2O + NAD+ → Glycolate + 2 H+ + NADH | cytosol | 1.2.1.21 | WP_026971295.1 or WP_026973114.1 or WP_026973404.1 | -
FOMETRi: Aminomethyltransferase | 5-Formyltetrahydrofolate + H+ → H2O + 5,10-Methenyltetrahydrofolate | cytosol | 2.1.2.10 | WP_051333342.1 | -
MTHFC: Methenyltetrahydrofolate cyclohydrolase | H2O + 5,10-Methenyltetrahydrofolate ⇌ 10-Formyltetrahydrofolate + H+ | cytosol | 3.5.4.9 | WP_026959505.1 or WP_026973512.1 | -
FTHFD: Formyltetrahydrofolate deformylase | 10-Formyltetrahydrofolate + H2O → Formate + H+ + 5,6,7,8-Tetrahydrofolate | cytosol | 3.5.1.10 | WP_026957292.1 | -
FTHFLi: Formate-tetrahydrofolate ligase | ATP + Formate + 5,6,7,8-Tetrahydrofolate → 10-Formyltetrahydrofolate + ADP + Phosphate | cytosol | 6.3.4.3 | WP_026973512.1 | -
GLYCL: Glycine Cleavage System | Glycine + NAD+ + 5,6,7,8-Tetrahydrofolate → CO2 + 5,10-Methylenetetrahydrofolate + NADH + Ammonium | cytosol | 2.1.2.10 | WP_026970864.1 and WP_026970865.1 and WP_026970866.1 and WP_026971561.1 | -
MTHFD: Methylenetetrahydrofolate dehydrogenase (NADP) | 5,10-Methylenetetrahydrofolate + NADP+ ⇌ 5,10-Methenyltetrahydrofolate + NADPH | cytosol | 1.5.1.5 | WP_026959505.1 | -
THFAT: Tetrahydrofolate aminomethyltransferase | H2O + 5,10-Methenyltetrahydrofolate → 5-Formyltetrahydrofolate + H+ | cytosol | 2.1.2.10 | WP_026958470.1 | -
MTHFR2: 5,10-methylenetetrahydrofolate reductase (NADH) | 2 H+ + 5,10-Methylenetetrahydrofolate + NADH → 5-Methyltetrahydrofolate + NAD+ | cytosol | 1.5.1.20 | WP_026971866.1 | -
MTHFR2_1: 5,10-methylenetetrahydrofolate reductase (NADH) | H+ + 5,10-Methylenetetrahydrofolate + NADH → 5-Methyltetrahydrofolate + NAD+ | cytosol | 1.5.1.20 | WP_026971866.1 | -

Genes: WP_026971449.1, WP_051333632.1, WP_084429050.1, WP_051333342.1, WP_026957292.1, WP_026973512.1, WP_026971295.1, WP_026973114.1, WP_026973404.1, WP_026970864.1, WP_026970865.1, WP_026970866.1, WP_026971561.1, WP_026959505.1, WP_026971866.1, WP_026958470.1